Organism: Amborella trichopoda
Source: MapMan bin assignment (PLAZA 5.0)

Genes assigned to this bin (3):
- ATR0568G149
- ATR0661G024
- ATR0745G075

MapMan bin: RNA biosynthesis > transcriptional regulation > transcription factor (SRS)
Identifier: 15.5.45
Parent bin: RNA biosynthesis > transcriptional regulation
